Organism: Aureimonas jatrophae. Proteins placed by automatic annotation (unreviewed entries).

Member: cellulose synthase (UDP-forming) (EC 2.4.1.12). Genes: SAMN05192530_108118 (A0A1H0KRS6)
  [(1->4)-beta-D-glucosyl](n) + UDP-alpha-D-glucose = [(1->4)-beta-D-glucosyl](n+1) + UDP + H(+) [RHEA:19929]
Other members. Genes: SAMN05192530_108119 (A0A1H0KRW1)

Pathway: bacterial cellulose biosynthesis (glycan metabolism) in Aureimonas jatrophae.
